Organism: Lacinutrix 5H-3-7-4, genome GCF_000211855.2 (Bacteroidota); 10 of 11 orthologous groups of one pathway present.

- PrsA, Phosphoribosylpyrophosphate synthetase (COG0462; EC 2.7.6.1): LACAL_RS03835 (WP_013869388.1, 313 aa)
- HisG, ATP phosphoribosyltransferase (COG0040; EC 2.4.2.17): LACAL_RS12170 (WP_013871050.1, 285 aa)
- HisI2, Phosphoribosyl-ATP pyrophosphohydrolase (COG0140; EC 3.6.1.31): LACAL_RS12215 (WP_013871059.1, 200 aa)
- HisI1, Phosphoribosyl-AMP cyclohydrolase (COG0139; EC 3.5.4.19): LACAL_RS12215 (WP_013871059.1, 200 aa)
- HisA, Phosphoribosylformimino-5-aminoimidazole carboxamide ribonucleotide (ProFAR) isomerase (COG0106; EC 5.3.1.16): LACAL_RS12205 (WP_013871057.1, 247 aa)
- HisF, Imidazole glycerol-phosphate, synthase subunit (COG0107; EC 4.3.2.10): LACAL_RS12210 (WP_013871058.1, 251 aa)
- HisH, Imidazole glycerol-phosphate synthase, glutamine amidotransferase subunit (COG0118; EC 4.3.2.10): LACAL_RS12195 (WP_013871055.1, 193 aa)
- HisB2, Imidazole glycerol-phosphate dehydratase (COG0131; EC 4.2.1.19): LACAL_RS12190 (WP_013871054.1, 379 aa)
- HisB1/GmhB, Histidinol phosphatase, HAD superfamily (COG0241; EC 3.1.3.15): LACAL_RS12190 (WP_013871054.1, 379 aa)
- HisD, Histidinol dehydrogenase (COG0141; EC 1.1.1.23): LACAL_RS12175 (WP_013871051.1, 427 aa)
Not found in this genome: HIS2 (COG1387)

Pathway or system: Histidine biosynthesis.
